AGORA2 Corynebacterium bouchesdurhonense DSM 100846: genome-scale metabolic model of Corynebacterium bouchesdurhonense DSM 100846 (version 2.01)
AGORA2 reconstructs the metabolism of human-associated microbes: drafts from KBase/ModelSEED refined with the DEMETER pipeline (Heinken et al. 2023, PMID 36658342).

The model has 863 reactions, 816 metabolites and 572 genes. Metabolites by compartment: cytosol 734, extracellular space 82.

Subsystems (reactions, genes):
- Transport, extracellular: 97, 66
- Exchange/demand reaction: 89, 99
- Glycerophospholipid metabolism: 82, 10
- Nucleotide interconversion: 55, 33
- Cell wall biosynthesis: 42, 19
- Glycolysis/gluconeogenesis: 27, 21
- Folate metabolism: 23, 20
- Valine, leucine, and isoleucine metabolism: 20, 15
- Peptide metabolism: 18, 5
- Ubiquinone and other terpenoid-quinone biosynthesis: 18, 7
- Citric acid cycle: 16, 10
- Terpenoid backbone biosynthesis: 16, 7
- Methionine and cysteine metabolism: 15, 14
- Pentose phosphate pathway: 15, 12
- NAD metabolism: 15, 14
- Purine synthesis: 14, 14
- Glycine, serine, alanine, and threonine metabolism: 14, 17
- Arginine and proline metabolism: 13, 15
- Reactions with no subsystem: 13, 24
- Fatty acid oxidation: 12, 3
- Pyruvate metabolism: 12, 16
- Histidine metabolism: 11, 14
- Fatty acid synthesis: 11, 4
- Aminosugar metabolism: 10, 4
- Starch and sucrose metabolism: 10, 3
- Vitamin B2 metabolism: 10, 8
- Phenylalanine metabolism: 10, 12
- Lysine metabolism: 10, 10
- Tryptophan metabolism: 9, 8
- CoA synthesis: 9, 5
- Thiamine metabolism: 9, 5
- Pyrimidine catabolism: 8, 6
- Propanoate metabolism: 8, 13
- Vitamin B12 metabolism: 8, 3
- Alanine and aspartate metabolism: 8, 8
- Heme synthesis: 8, 7
- Vitamin B6 metabolism: 7, 5
- Pyrimidine synthesis: 7, 5
- Purine catabolism: 7, 5
- Urea cycle: 5, 7
- Glutamate metabolism: 5, 6
- Biotin metabolism: 5, 6
- Sulfur metabolism: 5, 7
- Nucleotide salvage pathway: 4, 4
- Galactose metabolism: 4, 5
- Tyrosine metabolism: 4, 5
- Unassigned: 4, 4
- Cholesterol metabolism: 3, 1
- Fructose and mannose metabolism: 3, 4
- tRNA Charging: 3, 3
- Inositol phosphate metabolism: 3, 1
- ROS detoxification: 3, 3
- Benzoate degradation: 2, 3
- Aminobenzoate degradation: 2, 4
- Pentose and glucuronate interconversions: 2, 2
- Butanoate metabolism: 2, 3
- Glutathione metabolism: 2, 5
- Glyoxylate and dicarboxylate metabolism: 2, 4
- Nucleotide sugar metabolism: 2, 2
- Nitrogen metabolism: 2, 1
- Others: 2, 3
- Tetrahydrobiopterin metabolism: 1, 1
- Miscellaneous: 1, 1
- Inorganic ion metabolism: 1, 2
- Squalene and cholesterol synthesis: 1, 1
- Oxidative phosphorylation: 1, 1
- Selenoamino acid metabolism: 1, 1
- Plant polysaccharide degradation: 1, 1
- Lipopolysaccharide biosynthesis: 1, 1